Organism: Zobellella denitrificans. Proteins placed by automatic annotation (unreviewed entries).

Sub-pathway: L-glutamate from L-proline
Step 2 of 2: L-glutamate gamma-semialdehyde dehydrogenase (EC 1.2.1.88); proline dehydrogenase (EC 1.5.5.2). Genes: AN401_01990 (A0A291HL07), AN401_07925 (A0A291HNS2)
  L-glutamate 5-semialdehyde + NAD(+) + H2O = L-glutamate + NADH + 2 H(+) [RHEA:30235]
  L-proline + a quinone = (S)-1-pyrroline-5-carboxylate + a quinol + H(+) [RHEA:23784]

Pathway: L-proline degradation into L-glutamate (amino-acid degradation) in Zobellella denitrificans.
